MapMan bin: Lipid metabolism > fatty acid biosynthesis > mitochondrial fatty acid synthase (mtFAS) system > ketoacyl-ACP synthase (mtKAS)
Species: Oryza brachyantha
Database: MapMan bin assignment (PLAZA 5.0)
Identifier: 5.1.5.5
Parent bin: Lipid metabolism > fatty acid biosynthesis > mitochondrial fatty acid synthase (mtFAS) system

Genes assigned to this bin (1):
- OB02G16660
